# TSPEAR
Organism: Homo sapiens
Evidence: text mining, prediction, high-throughput screens or automatic expansion of pathway diagrams; not curated as such by hand
Identifier: Q8WU66
Protein name: Thrombospondin-type laminin G domain and EAR repeat-containing protein

Text-mined or predicted regulation:
FOS (Protein c-Fos) regulates transcription of TSPEAR [PAZAR, DoRothEA confidence D; PMID 20139302]
Transcription factors without a cited paper, each regulates transcription of TSPEAR: CEBPA, CTCF, E2F1, EGR1, ESR1, FOXA1, GATA3, HNF4A, STAT1, TFAP2C, TP53, ZNF263 [PAZAR, DoRothEA confidence D]; CTBP2, SUZ12 [ENCODE-proximal]; NR5A2, TGIF2 [ReMap, DoRothEA confidence D]